Organism: Acer truncatum
Source: MapMan bin assignment (PLAZA 5.0)

Genes assigned to this bin (2):
- Atru.chr7.1819
- Atru.chr4.1263

MapMan bin: Lipid metabolism > phytosterol biosynthesis > phytosterol C4-demethylation complex > 3-beta hydroxysteroid dehydrogenase component CSD
Identifier: 5.5.2.3
Parent bin: Lipid metabolism > phytosterol biosynthesis > phytosterol C4-demethylation complex
